Mycolic acid biosynthesis in Pseudonocardia cypriaca

Class: Lipid metabolism. Proteins placed by automatic annotation (unreviewed entries).

Member: enoyl-[acyl-carrier-protein] reductase (NADH) (EC 1.3.1.9). Genes: FB388_3065 (A0A543GHW7)
  a 2,3-saturated acyl-[ACP] + NAD(+) = a (2E)-enoyl-[ACP] + NADH + H(+) [RHEA:10240]
